Pathway: Purine metabolism - Selenomonas dianae
KEGG pathway sdia00230
Organism: Selenomonas dianae (Prokaryotes > Bacteria > other Bacillota > Selenomonas)
The steps and any description are KEGG's general ones. This genome's genes are matched to them by orthology.
Class: Metabolism > Nucleotide metabolism

[Guanine ribonucleotide biosynthesis, IMP => GDP,GTP (module M00050, complete in this genome)]
1. IMP => Xanthosine 5'-phosphate. IMP + NAD+ + H2O <=> Xanthosine 5'-phosphate + NADH + H+ (R01130, EC 1.1.1.205). Catalysed by IMP dehydrogenase: QU667_04490.
2. Xanthosine 5'-phosphate => GMP. ATP + Xanthosine 5'-phosphate + Ammonia <=> AMP + Diphosphate + GMP (R01230, EC 6.3.5.2). Catalysed by GMP synthase (glutamine-hydrolysing): guaA (QU667_05115). Alternatively: ATP + Xanthosine 5'-phosphate + L-Glutamine + H2O <=> AMP + Diphosphate + GMP + L-Glutamate (R01231, EC 6.3.5.2). Catalysed by GMP synthase (glutamine-hydrolysing): guaA.
3. GMP <=> GDP. ATP + GMP <=> ADP + GDP (R00332, EC 2.7.4.8). Catalysed by guanylate kinase: gmk (QU667_08950).
4. GDP <=> GTP. ATP + GDP <=> ADP + GTP (R00330, EC 2.7.4.6). Catalysed by nucleoside-diphosphate kinase: ndk (QU667_09240).

[Adenine ribonucleotide biosynthesis, IMP => ADP,ATP (module M00049, complete in this genome)]
1. IMP => N6-(1,2-Dicarboxyethyl)-AMP. GTP + IMP + L-Aspartate <=> GDP + Orthophosphate + N6-(1,2-Dicarboxyethyl)-AMP (R01135, EC 6.3.4.4). Catalysed by adenylosuccinate synthase: QU667_01420.
2. N6-(1,2-Dicarboxyethyl)-AMP => AMP. N6-(1,2-Dicarboxyethyl)-AMP <=> Fumarate + AMP (R01083, EC 4.3.2.2). Catalysed by adenylosuccinate lyase: purB (QU667_01425).
3. AMP <=> ADP. ATP + AMP <=> 2 ADP (R00127, EC 2.7.4.3). Catalysed by adenylate kinase: QU667_09020.
4. ADP <=> ATP. ATP + NDP <=> ADP + Nucleoside triphosphate (R00331, EC 2.7.4.6). Catalysed by nucleoside-diphosphate kinase: ndk.

[De novo purine biosynthesis, PRPP + glutamine => IMP (module M00048, partly present)]
1. 5-Phospho-alpha-D-ribose 1-diphosphate + L-Glutamine => 5-Phosphoribosylamine. 5-Phosphoribosylamine + Diphosphate + L-Glutamate <=> L-Glutamine + 5-Phospho-alpha-D-ribose 1-diphosphate + H2O (R01072, EC 2.4.2.14). Catalysed by amidophosphoribosyltransferase: purF (QU667_05825).
2. 5-Phosphoribosylamine => 5'-Phosphoribosylglycinamide. ATP + 5-Phosphoribosylamine + Glycine <=> ADP + Orthophosphate + 5'-Phosphoribosylglycinamide (R04144, EC 6.3.4.13). Catalysed by phosphoribosylamine---glycine ligase: purD (QU667_05805).
3. 5'-Phosphoribosylglycinamide => 5'-Phosphoribosyl-N-formylglycinamide. 10-Formyltetrahydrofolate + 5'-Phosphoribosylglycinamide <=> Tetrahydrofolate + 5'-Phosphoribosyl-N-formylglycinamide (R04325, EC 2.1.2.2). Catalysed by phosphoribosylglycinamide formyltransferase 1: purN (QU667_05815).
4. 5'-Phosphoribosyl-N-formylglycinamide => 2-(Formamido)-N1-(5'-phosphoribosyl)acetamidine. ATP + 5'-Phosphoribosyl-N-formylglycinamide + L-Glutamine + H2O <=> ADP + Orthophosphate + 2-(Formamido)-N1-(5'-phosphoribosyl)acetamidine + L-Glutamate (R04463, EC 6.3.5.3). Catalysed by phosphoribosylformylglycinamidine synthase: QU667_08200.
5. 2-(Formamido)-N1-(5'-phosphoribosyl)acetamidine => Aminoimidazole ribotide. ATP + 2-(Formamido)-N1-(5'-phosphoribosyl)acetamidine <=> ADP + Orthophosphate + Aminoimidazole ribotide (R04208, EC 6.3.3.1). Catalysed by phosphoribosylformylglycinamidine cyclo-ligase: purM (QU667_05820).
6. Aminoimidazole ribotide => 5-Carboxyamino-1-(5-phospho-D-ribosyl)imidazole. Reaction R07404. No gene is listed for this step.
7. 5-Carboxyamino-1-(5-phospho-D-ribosyl)imidazole <=> 1-(5-Phospho-D-ribosyl)-5-amino-4-imidazolecarboxylate (R07405, EC 5.4.99.18). Catalysed by 5-(carboxyamino)imidazole ribonucleotide mutase: purE (QU667_05835).
8. 1-(5-Phospho-D-ribosyl)-5-amino-4-imidazolecarboxylate <=> 1-(5'-Phosphoribosyl)-5-amino-4-(N-succinocarboxamide)-imidazole. ATP + 1-(5-Phospho-D-ribosyl)-5-amino-4-imidazolecarboxylate + L-Aspartate <=> ADP + Orthophosphate + 1-(5'-Phosphoribosyl)-5-amino-4-(N-succinocarboxamide)-imidazole (R04591, EC 6.3.2.6). Catalysed by phosphoribosylaminoimidazole-succinocarboxamide synthase: QU667_05830.
9. 1-(5'-Phosphoribosyl)-5-amino-4-(N-succinocarboxamide)-imidazole <=> 1-(5'-Phosphoribosyl)-5-amino-4-imidazolecarboxamide. 1-(5'-Phosphoribosyl)-5-amino-4-(N-succinocarboxamide)-imidazole <=> Fumarate + 1-(5'-Phosphoribosyl)-5-amino-4-imidazolecarboxamide (R04559, EC 4.3.2.2). Catalysed by adenylosuccinate lyase: purB.
10. 1-(5'-Phosphoribosyl)-5-amino-4-imidazolecarboxamide => 1-(5'-Phosphoribosyl)-5-formamido-4-imidazolecarboxamide. 10-Formyltetrahydrofolate + 1-(5'-Phosphoribosyl)-5-amino-4-imidazolecarboxamide <=> Tetrahydrofolate + 1-(5'-Phosphoribosyl)-5-formamido-4-imidazolecarboxamide (R04560, EC 2.1.2.3). Catalysed by phosphoribosylaminoimidazolecarboxamide formyltransferase / IMP cyclohydrolase: QU667_00310.
11. 1-(5'-Phosphoribosyl)-5-formamido-4-imidazolecarboxamide <=> IMP. IMP + H2O <=> 1-(5'-Phosphoribosyl)-5-formamido-4-imidazolecarboxamide (R01127, EC 3.5.4.10). Catalysed by phosphoribosylaminoimidazolecarboxamide formyltransferase / IMP cyclohydrolase: QU667_00310.

[Adenine ribonucleotide degradation, AMP => Urate (module M00958, partly present)]
1. AMP => IMP. Reaction R00181. No gene is listed for this step.
2. IMP => Inosine. IMP + H2O <=> Inosine + Orthophosphate (R01126, EC 3.1.3.5). Catalysed by 5'/3'-nucleotidase: surE (QU667_06405).
3. From the substrate of step 1: AMP => Adenosine. AMP + H2O <=> Adenosine + Orthophosphate (R00183, EC 3.1.3.5). Catalysed by 5'/3'-nucleotidase: surE.
4. Adenosine => Inosine. Adenosine + H2O <=> Inosine + Ammonia (R01560, EC 3.5.4.4). Catalysed by purine-nucleoside/S-methyl-5'-thioadenosine phosphorylase / adenosine deaminase: pgeF (QU667_07790).
5. Inosine <=> Hypoxanthine. Inosine + Orthophosphate <=> Hypoxanthine + alpha-D-Ribose 1-phosphate (R01863, EC 2.4.2.1). Catalysed by purine-nucleoside phosphorylase: deoD (QU667_08260), deoD (QU667_10690); purine-nucleoside/S-methyl-5'-thioadenosine phosphorylase / adenosine deaminase: pgeF.
6. Hypoxanthine => Xanthine. Reaction R01768 or R01769. No gene is listed for this step.
7. Xanthine => Urate. Reaction R02103 or R02107. No gene is listed for this step.

[Guanine ribonucleotide degradation, GMP => Urate (module M00959, partly present)]
1. GMP => Guanosine. GMP + H2O <=> Guanosine + Orthophosphate (R01227, EC 3.1.3.5). Catalysed by 5'/3'-nucleotidase: surE.
2. Guanosine <=> Guanine. Guanosine + Orthophosphate <=> Guanine + alpha-D-Ribose 1-phosphate (R02147, EC 2.4.2.1). Catalysed by purine-nucleoside phosphorylase: deoD; purine-nucleoside/S-methyl-5'-thioadenosine phosphorylase / adenosine deaminase: pgeF.
3. Guanine => Xanthine. Reaction R01676. No gene is listed for this step.
4. Xanthine => Urate. Reaction R02103 or R02107. No gene is listed for this step.

[Further reactions]
- D-Ribose 5-phosphate => 5-Phospho-alpha-D-ribose 1-diphosphate. ATP + D-Ribose 5-phosphate <=> AMP + 5-Phospho-alpha-D-ribose 1-diphosphate (R01049, EC 2.7.6.1). Catalysed by ribose-phosphate pyrophosphokinase: QU667_07350.
- 1-(5'-Phosphoribosyl)-5-amino-4-imidazolecarboxamide <=> 5-Amino-4-imidazolecarboxyamide. 1-(5'-Phosphoribosyl)-5-amino-4-imidazolecarboxamide + Diphosphate <=> 5-Amino-4-imidazolecarboxyamide + 5-Phospho-alpha-D-ribose 1-diphosphate (R04378, EC 2.4.2.7). Catalysed by adenine phosphoribosyltransferase: QU667_07975.
- Hypoxanthine => IMP. IMP + Diphosphate <=> Hypoxanthine + 5-Phospho-alpha-D-ribose 1-diphosphate (R01132, EC 2.4.2.8). Catalysed by hypoxanthine phosphoribosyltransferase: hpt (QU667_03505).
- Adenine <=> Deoxyadenosine. Deoxyadenosine + Orthophosphate <=> Adenine + 2-Deoxy-D-ribose 1-phosphate (R02557, EC 2.4.2.1). Catalysed by purine-nucleoside phosphorylase: deoD.
- dAMP <=> dADP. ATP + dAMP <=> ADP + dADP (R01547, EC 2.7.4.3). Catalysed by adenylate kinase: QU667_09020.
- dADP <=> dATP. ATP + dADP <=> ADP + dATP (R01137, EC 2.7.4.6). Catalysed by nucleoside-diphosphate kinase: ndk.
- dAMP <=> Deoxyadenosine. dAMP + H2O <=> Deoxyadenosine + Orthophosphate (R02088, EC 3.1.3.5). Catalysed by 5'/3'-nucleotidase: surE.
- Deoxyinosine <=> Hypoxanthine. Deoxyinosine + Orthophosphate <=> Hypoxanthine + 2-Deoxy-D-ribose 1-phosphate (R02748, EC 2.4.2.1). Catalysed by purine-nucleoside phosphorylase: deoD.
- AMP <=> Adenine. AMP + Diphosphate <=> Adenine + 5-Phospho-alpha-D-ribose 1-diphosphate (R00190, EC 2.4.2.7). Catalysed by adenine phosphoribosyltransferase: QU667_07975.
- Adenosine <=> Adenine. Adenosine + Orthophosphate <=> Adenine + alpha-D-Ribose 1-phosphate (R01561, EC 2.4.2.1). Catalysed by purine-nucleoside phosphorylase: deoD; purine-nucleoside/S-methyl-5'-thioadenosine phosphorylase / adenosine deaminase: pgeF.
- Xanthine => Xanthosine 5'-phosphate. Xanthosine 5'-phosphate + Diphosphate <=> Xanthine + 5-Phospho-alpha-D-ribose 1-diphosphate (R02142, EC 2.4.2.8). Catalysed by hypoxanthine phosphoribosyltransferase: hpt.
- Xanthosine 5'-phosphate => Xanthosine. Xanthosine 5'-phosphate + H2O <=> Xanthosine + Orthophosphate (R02719, EC 3.1.3.5). Catalysed by 5'/3'-nucleotidase: surE.
- Xanthosine <=> Xanthine. Xanthosine + Orthophosphate <=> Xanthine + alpha-D-Ribose 1-phosphate (R02297, EC 2.4.2.1). Catalysed by purine-nucleoside phosphorylase: deoD.
- ATP => dATP. ATP + Formate <=> dATP + CO2 + H2O (R11634, EC 1.1.98.6). Catalysed by ribonucleoside-triphosphate reductase (formate): QU667_11270.
- Guanine => GMP. GMP + Diphosphate <=> Guanine + 5-Phospho-alpha-D-ribose 1-diphosphate (R01229, EC 2.4.2.8). Catalysed by hypoxanthine phosphoribosyltransferase: hpt.
- dGDP <=> dGTP. ATP + dGDP <=> ADP + dGTP (R01857, EC 2.7.4.6). Catalysed by nucleoside-diphosphate kinase: ndk.
- dGTP => dGMP. dGTP + H2O <=> dGMP + Diphosphate (R01855, EC 3.6.1.-). Catalysed by XTP/dITP diphosphohydrolase: rdgB (QU667_07660).
- dGMP <=> Deoxyguanosine. dGMP + H2O <=> Deoxyguanosine + Orthophosphate (R01968, EC 3.1.3.5). Catalysed by 5'/3'-nucleotidase: surE.
- dGMP <=> dGDP. ATP + dGMP <=> ADP + dGDP (R02090, EC 2.7.4.8). Catalysed by guanylate kinase: gmk.
- N6-Succino-2-amino-2'-deoxyadenylate => dZMP. N6-Succino-2-amino-2'-deoxyadenylate <=> dZMP + Fumarate (R12851, EC 4.3.2.2). Catalysed by adenylosuccinate lyase: purB.
- dZMP => dZDP. dZMP + ATP <=> dZDP + ADP (R12852, EC 2.7.4.8). Catalysed by guanylate kinase: gmk.
- dZDP => dZTP. dZDP + ATP <=> dZTP + ADP (R12853, EC 2.7.4.6). Catalysed by nucleoside-diphosphate kinase: ndk.
- Deoxyguanosine <=> Guanine. Deoxyguanosine + Orthophosphate <=> Guanine + 2-Deoxy-D-ribose 1-phosphate (R01969, EC 2.4.2.1). Catalysed by purine-nucleoside phosphorylase: deoD.
- dGTP => Deoxyguanosine. dGTP + H2O <=> Deoxyguanosine + Triphosphate (R01856, EC 3.1.5.1). Catalysed by dGTPase: QU667_10485.
- GTP => Guanosine 3'-diphosphate 5'-triphosphate. ATP + GTP <=> AMP + Guanosine 3'-diphosphate 5'-triphosphate (R00429, EC 2.7.6.5). Catalysed by GTP diphosphokinase / guanosine-3',5'-bis(diphosphate) 3'-diphosphatase: QU667_06710.
- Guanosine 3'-diphosphate 5'-triphosphate <=> Guanosine 3',5'-bis(diphosphate). Guanosine 3'-diphosphate 5'-triphosphate + H2O <=> Guanosine 3',5'-bis(diphosphate) + Orthophosphate (R03409, EC 3.6.1.11, 3.6.1.40). Catalysed by exopolyphosphatase / guanosine-5'-triphosphate,3'-diphosphate pyrophosphatase: QU667_00340.
- Guanosine 3',5'-bis(diphosphate) <=> GDP. Guanosine 3',5'-bis(diphosphate) + H2O <=> GDP + Diphosphate (R00336, EC 3.1.7.2). Catalysed by GTP diphosphokinase / guanosine-3',5'-bis(diphosphate) 3'-diphosphatase: QU667_06710.
- GTP => dGTP. GTP + Formate <=> dGTP + CO2 + H2O (R11633, EC 1.1.98.6). Catalysed by ribonucleoside-triphosphate reductase (formate): QU667_11270.
- IDP <=> ITP. ATP + IDP <=> ADP + ITP (R00722, EC 2.7.4.6). Catalysed by nucleoside-diphosphate kinase: ndk.
- ITP => IMP. ITP + H2O <=> IMP + Diphosphate (R00720, EC 3.6.1.66). Catalysed by XTP/dITP diphosphohydrolase: rdgB.
- ADP-ribose => D-Ribose 5-phosphate. ADP-ribose + H2O <=> AMP + D-Ribose 5-phosphate (R01054, EC 3.6.1.13, 3.6.1.-). Catalysed by ADP-ribose diphosphatase: QU667_05425.
- alpha-D-Ribose 1-phosphate <=> D-Ribose 5-phosphate (R01057, EC 5.4.2.7). Catalysed by phosphopentomutase: QU667_10680.
- XTP => Xanthosine 5'-phosphate. XTP + H2O <=> Xanthosine 5'-phosphate + Diphosphate (R02720, EC 3.6.1.66). Catalysed by XTP/dITP diphosphohydrolase: rdgB.
- dIDP <=> dITP. ATP + dIDP <=> ADP + dITP (R03530, EC 2.7.4.6). Catalysed by nucleoside-diphosphate kinase: ndk.
- dITP => 2'-Deoxyinosine 5'-phosphate. dITP + H2O <=> 2'-Deoxyinosine 5'-phosphate + Diphosphate (R03531, EC 3.6.1.66). Catalysed by XTP/dITP diphosphohydrolase: rdgB.
- 2',3'-Cyclic AMP => 3'-AMP. 2',3'-Cyclic AMP + H2O <=> 3'-AMP (R03537, EC 3.1.4.16). Catalysed by 2',3'-cyclic-nucleotide 2'-phosphodiesterase: QU667_08495.
- 3'-AMP => Adenosine. 3'-AMP + H2O <=> Adenosine + Orthophosphate (R01562, EC 3.1.3.6). Catalysed by 5'/3'-nucleotidase: surE.
- 2',3'-Cyclic GMP => Guanosine 3'-phosphate. 2',3'-Cyclic GMP + H2O <=> Guanosine 3'-phosphate (R05135, EC 3.1.4.16). Catalysed by 2',3'-cyclic-nucleotide 2'-phosphodiesterase: QU667_08495.
- Guanosine 3'-phosphate => Guanosine. Guanosine 3'-phosphate + H2O <=> Guanosine + Orthophosphate (R02148, EC 3.1.3.6). Catalysed by 5'/3'-nucleotidase: surE.

[Modules complete in this genome]
- Adenine ribonucleotide biosynthesis, IMP => ADP,ATP (M00049)
- Guanine ribonucleotide biosynthesis, IMP => GDP,GTP (M00050)
- PRPP biosynthesis, ribose-5P => PRPP (M00005)
